Isopentenyl diphosphate biosynthesis via DXP pathway in Filobacillus milosensis

Class: Isoprenoid biosynthesis. Proteins placed by automatic annotation (unreviewed entries).

Sub-pathway: isopentenyl diphosphate from 1-deoxy-D-xylulose 5-phosphate
Step 1 of 6: 1-deoxy-D-xylulose-5-phosphate reductoisomerase (EC 1.1.1.267). Genes: dxr (E3U55_05005, A0A4Y8IR82)
  2-C-methyl-D-erythritol 4-phosphate + NADP(+) = 1-deoxy-D-xylulose 5-phosphate + NADPH + H(+) [RHEA:13717]
Step 3 of 6: 4-(cytidine 5'-diphospho)-2-C-methyl-D-erythritol kinase (EC 2.7.1.148). Genes: ispE (E3U55_09460, A0A4Y8IMB9)
  4-CDP-2-C-methyl-D-erythritol + ATP = 4-CDP-2-C-methyl-D-erythritol 2-phosphate + ADP + H(+) [RHEA:18437]
Step 4 of 6: 2-C-methyl-D-erythritol 2,4-cyclodiphosphate synthase (EC 4.6.1.12); 2-C-methyl-D-erythritol 4-phosphate cytidylyltransferase (EC 2.7.7.60). Genes: ispDF (E3U55_13195, A0A4Y8IEM7)
  4-CDP-2-C-methyl-D-erythritol 2-phosphate = 2-C-methyl-D-erythritol 2,4-cyclic diphosphate + CMP [RHEA:23864]
  2-C-methyl-D-erythritol 4-phosphate + CTP + H(+) = 4-CDP-2-C-methyl-D-erythritol + diphosphate [RHEA:13429]
Step 5 of 6: (E)-4-hydroxy-3-methylbut-2-enyl-diphosphate synthase (flavodoxin) (EC 1.17.7.3). Genes: ispG (E3U55_00055, A0A4Y8IUE8)
  (2E)-4-hydroxy-3-methylbut-2-enyl diphosphate + oxidized [flavodoxin] + H2O + 2 H(+) = 2-C-methyl-D-erythritol 2,4-cyclic diphosphate + reduced [flavodoxin] [RHEA:43604]
Step 6 of 6: 4-hydroxy-3-methylbut-2-enyl diphosphate reductase (EC 1.17.7.4). Genes: ispH (E3U55_00080, A0A4Y8ISJ5)
  isopentenyl diphosphate + 2 oxidized [2Fe-2S]-[ferredoxin] + H2O = (2E)-4-hydroxy-3-methylbut-2-enyl diphosphate + 2 reduced [2Fe-2S]-[ferredoxin] + 2 H(+) [RHEA:24488]
  dimethylallyl diphosphate + 2 oxidized [2Fe-2S]-[ferredoxin] + H2O = (2E)-4-hydroxy-3-methylbut-2-enyl diphosphate + 2 reduced [2Fe-2S]-[ferredoxin] + 2 H(+) [RHEA:24825]
